# Novobiocin biosynthesis - Brachyspira murdochii
KEGG pathway brm00401
Organism: Brachyspira murdochii (Prokaryotes > Bacteria > Spirochaetota > Brachyspira)
Projected from a reference pathway through KEGG orthologs, so not all of it need apply to this organism.
Class: Metabolism > Biosynthesis of other secondary metabolites

## Reactions
- L-Tyrosine <=> 3-(4-Hydroxyphenyl)pyruvate. L-Tyrosine + 2-Oxoglutarate <=> 3-(4-Hydroxyphenyl)pyruvate + L-Glutamate (R00734, EC 2.6.1.1, 2.6.1.9). Catalysed by aspartate aminotransferase: Bmur_2610, Bmur_0519; histidinol-phosphate aminotransferase: Bmur_1615, Bmur_1623.
- Prephenate => 3-(4-Hydroxyphenyl)pyruvate. Prephenate + NAD+ <=> 3-(4-Hydroxyphenyl)pyruvate + CO2 + NADH + H+ (R01728, EC 1.3.1.12). Catalysed by prephenate dehydrogenase: Bmur_0423.
